Pathway: Sulfur metabolism - Delftia lacustris
KEGG pathway dla00920
Organism: Delftia lacustris (Prokaryotes > Bacteria > Betaproteobacteria > Delftia)
Projected from a reference pathway through KEGG orthologs, so not all of it need apply to this organism.
Class: Metabolism > Energy metabolism

Sulfur is an essential element for life and the metabolism of organic sulfur compounds plays an important role in the global sulfur cycle. Sulfur occurs in various oxidation states ranging from +6 in sulfate to -2 in sulfide (H2S). Sulfate reduction can occur in both an energy consuming assimilatory pathway and an energy producing dissimilatory pathway. The assimilatory pathway, which is found in a wide range of organisms, produces reduced sulfur compounds for the biosynthesis of S-containing amino acids and does not lead to direct excretion of sulfide. In the dissimilatory pathway, which is restricted to obligatory anaerobic bacterial and archaeal lineages, sulfate (or sulfur) is the terminal electron acceptor of the respiratory chain producing large quantities of inorganic sulfide. Both pathways start from the activation of sulfate by reaction with ATP to form adenylyl sulfate (APS). In the assimilatory pathway APS is converted to 3'-phosphoadenylyl sulfate (PAPS) and then reduced to sulfite, and sulfite is further reduced to sulfide by the assimilatory sulfite reductase. In the dissimilatory pathway APS is directly reduced to sulfite, and sulfite is further reduced to sulfide by the dissimilatory sulfite reductase. The capacity for oxidation of sulfur is quite widespread among bacteria and archaea, comprising phototrophs and chemolithoautotrophs. The SOX (sulfur-oxidation) system is a well-known sulfur oxidation pathway and is found in both photosynthetic and non-photosynthetic sulfur-oxidizing bacteria. Green sulfur bacteria and purple sulfur bacteria carry out anoxygenic photosynthesis with reduced sulfur compounds such as sulfide and elemental sulfur, as well as thiosulfate (in some species with the SOX system), as the electron donor for photoautotrophic growth. In some chemolithoautotrophic sulfur oxidizers (such as Thiobacillus denitrificans), it has been suggested that dissimilatory sulfur reduction enzymes operate in the reverse direction, forming a sulfur oxidation pathway from sulfite to APS and then to sulfate.

Assimilatory sulfate reduction, sulfate => H2S (module M00176, complete in this genome)
Step 1: Sulfate <=> Adenylyl sulfate. ATP + Sulfate <=> Diphosphate + Adenylyl sulfate (R00529, EC 2.7.7.4). Catalysed by sulfate adenylyltransferase subunit 1: I6G47_01165; sulfate adenylyltransferase subunit 2: cysD (I6G47_01170).
Step 2: Adenylyl sulfate => 3'-Phosphoadenylyl sulfate. ATP + Adenylyl sulfate <=> ADP + 3'-Phosphoadenylyl sulfate (R00509, EC 2.7.1.25). Catalysed by adenylylsulfate kinase: cysC (I6G47_07380).
Step 3: 3'-Phosphoadenylyl sulfate => Sulfite. Thioredoxin + 3'-Phosphoadenylyl sulfate <=> Thioredoxin disulfide + Sulfite + Adenosine 3',5'-bisphosphate (R02021, EC 1.8.4.8). Catalysed by phosphoadenosine phosphosulfate reductase: I6G47_01175.
Step 4: Sulfite <=> Hydrogen sulfide. Hydrogen sulfide + 3 NADP+ + 3 H2O <=> Sulfite + 3 NADPH + 3 H+ (R00858, EC 1.8.1.2). Catalysed by sulfite reductase (NADPH) flavoprotein alpha-component: I6G47_24675, I6G47_30770; sulfite reductase (NADPH) hemoprotein beta-component: I6G47_01185.

Cysteine biosynthesis, serine => cysteine (module M00021, complete in this genome)
Step 1: L-Serine => O-Acetyl-L-serine. L-Serine + Acetyl-CoA <=> O-Acetyl-L-serine + CoA (R00586, EC 2.3.1.30). Catalysed by serine O-acetyltransferase: cysE (I6G47_12670), I6G47_26680.
Step 2: O-Acetyl-L-serine + Hydrogen sulfide => L-Cysteine. O-Acetyl-L-serine + Hydrogen sulfide <=> L-Cysteine + Acetate (R00897, EC 2.5.1.47). Catalysed by cysteine synthase: cysK (I6G47_17440).

Dimethylsulfoniopropionate (DMSP) degradation, demethylation pathway, DMSP => methanethiol (module M00990, partly present)
Step 1: S,S-Dimethyl-beta-propiothetin => 3-(Methylthio)propanoate. Reaction R10333. No gene is listed for this step.
Step 2: 3-(Methylthio)propanoate => 3-(Methylthio)propanoyl-CoA. ATP + 3-(Methylthio)propanoate + CoA <=> AMP + Diphosphate + 3-(Methylthio)propanoyl-CoA (R10820, EC 6.2.1.44). Catalysed by 3-(methylthio)propionyl---CoA ligase: I6G47_00030, I6G47_07095, I6G47_30840.
Step 3: 3-(Methylthio)propanoyl-CoA => 3-(Methylthio)acryloyl-CoA. 3-(Methylthio)propanoyl-CoA + Acceptor <=> 3-(Methylthio)acryloyl-CoA + Reduced acceptor (R11130, EC 1.3.99.41). Catalysed by 3-(methylsulfanyl)propanoyl-CoA dehydrogenase: I6G47_12210, I6G47_13220, I6G47_17855.
Step 4: 3-(Methylthio)acryloyl-CoA => Methanethiol + Acetaldehyde. Reaction R10936. No gene is listed for this step.

Further reactions
* Thiosulfate => Tetrathionate. 2 Thiosulfate + 2 Ferricytochrome c <=> Tetrathionate + 2 Ferrocytochrome c (R00029, EC 1.8.2.2). Catalysed by thiosulfate dehydrogenase: I6G47_03205, I6G47_11715.
* Sulfite => Sulfate. Sulfite + Oxygen + H2O <=> Sulfate + Hydrogen peroxide (R00533, EC 1.8.3.1). Catalysed by sulfite oxidase: I6G47_21960.
* O-Succinyl-L-homoserine + Hydrogen sulfide => Succinate + L-Homocysteine. O-Succinyl-L-homoserine + Hydrogen sulfide <=> L-Homocysteine + Succinate (R01288, EC 2.5.1.-). Catalysed by O-succinylhomoserine sulfhydrylase: I6G47_00305.
* Hydrogen sulfide => Polysulfide. n Hydrogen sulfide + n Quinone <=> Polysulfide + n Hydroquinone (R10152, EC 1.8.5.4). Catalysed by sulfide:quinone oxidoreductase: I6G47_12450.
* Thiosulfate => Sulfite. Thiosulfate + Cyanide ion <=> Sulfite + Thiocyanate (R01931, EC 2.8.1.1). Catalysed by thiosulfate/3-mercaptopyruvate sulfurtransferase: I6G47_11395, I6G47_13020, I6G47_30280.
* Tetrathionate => Thiosulfate. Tetrathionate + 2 e- <=> 2 Thiosulfate (R10150). Catalysed by tetrathionate reductase subunit A: ttrA (I6G47_03145); tetrathionate reductase subunit B: I6G47_03155; tetrathionate reductase subunit C: nrfD (I6G47_03150).
* L-Homoserine => O-Succinyl-L-homoserine. Succinyl-CoA + L-Homoserine <=> CoA + O-Succinyl-L-homoserine (R01777, EC 2.3.1.46). Catalysed by homoserine O-acetyltransferase/O-succinyltransferase: I6G47_21665.
* Alkanesulfonate => Sulfite. Alkanesulfonate + Reduced FMN + Oxygen <=> Aldehyde + FMN + Sulfite + H2O (R07210, EC 1.14.14.5). Catalysed by FMN reductase: msuE (I6G47_11450), msuE (I6G47_15430); alkanesulfonate monooxygenase: ssuD (I6G47_01250), ssuD (I6G47_15445).
* Methanesulfonic acid => Sulfite. Methanesulfonic acid + Reduced FMN + Oxygen <=> FMN + Sulfite + H2O + Formaldehyde (R10206, EC 1.14.14.34, 1.14.14.5). Catalysed by FMN reductase: msuE; alkanesulfonate monooxygenase: ssuD.

Other genes on the map
* I6G47_01505: sulfate ABC transporter substrate-binding protein [K02048]
* I6G47_01235: sulfate ABC transporter substrate-binding protein [K23163]
* cysT (I6G47_01510): sulfate ABC transporter permease subunit CysT [K02046]
* cysW (I6G47_01515): sulfate ABC transporter permease subunit CysW [K02047]
* I6G47_01520: sulfate ABC transporter ATP-binding protein [K02045; EC 7.3.2.3]
* I6G47_01240: sulfonate ABC transporter substrate-binding protein [K15553]
* I6G47_01245: aliphatic sulfonate ABC transporter substrate-binding protein [K15553]
* I6G47_27550: ABC transporter substrate-binding protein [K15553]
* I6G47_31585: ABC transporter substrate-binding protein [K15553]
* ssuC (I6G47_01255): aliphatic sulfonate ABC transporter permease SsuC [K15554]
* I6G47_27545: ABC transporter permease subunit [K15554]
* I6G47_01260: ATP-binding cassette domain-containing protein [K15555; EC 7.6.2.14]
* I6G47_27540: ABC transporter ATP-binding protein [K15555; EC 7.6.2.14]

Modules complete in this genome
* Cysteine biosynthesis, serine => cysteine (M00021)
* Assimilatory sulfate reduction, sulfate => H2S (M00176)
